Glycolysis / Gluconeogenesis - Celeribacter marinus
KEGG pathway cmar00010
Organism: Celeribacter marinus (Prokaryotes > Bacteria > Alphaproteobacteria > Celeribacter)
The steps and any description are KEGG's general ones. This genome's genes are matched to them by orthology.
Class: Metabolism > Carbohydrate metabolism

Glycolysis is the process of converting glucose into pyruvate and generating small amounts of ATP (energy) and NADH (reducing power). It is a central pathway that produces important precursor metabolites: six-carbon compounds of glucose-6P and fructose-6P and three-carbon compounds of glycerone-P, glyceraldehyde-3P, glycerate-3P, phosphoenolpyruvate, and pyruvate. Acetyl-CoA, another important precursor metabolite, is produced by oxidative decarboxylation of pyruvate. When the enzyme genes of this pathway are examined in completely sequenced genomes, the reaction steps of three-carbon compounds from glycerone-P to pyruvate form a conserved core module, which is found in almost all organisms and which sometimes contains operon structures in bacterial genomes. Gluconeogenesis is a synthesis pathway of glucose from noncarbohydrate precursors. It is essentially a reversal of glycolysis with minor variations of alternative paths.

## Glycolysis (Embden-Meyerhof pathway), glucose => pyruvate (module M00001, complete in this genome)
1. alpha-D-Glucose => alpha-D-Glucose 6-phosphate. ATP + alpha-D-Glucose <=> ADP + alpha-D-Glucose 6-phosphate (R01786, EC 2.7.1.2). Catalysed by glucokinase: IMCC12053_657.
2. alpha-D-Glucose 6-phosphate <=> D-Fructose 6-phosphate (R13199, EC 5.3.1.9). Catalysed by glucose-6-phosphate isomerase: IMCC12053_437.
3. D-Fructose 6-phosphate => D-Fructose 1,6-bisphosphate. ATP + D-Fructose 6-phosphate <=> ADP + D-Fructose 1,6-bisphosphate (R00756, EC 2.7.1.11). Catalysed by 6-phosphofructokinase 2: IMCC12053_2857.
4. D-Fructose 1,6-bisphosphate <=> Glycerone phosphate + D-Glyceraldehyde 3-phosphate (R01068, EC 4.1.2.13). Catalysed by fructose-bisphosphate aldolase, class I: IMCC12053_2099.
5. Glycerone phosphate <=> D-Glyceraldehyde 3-phosphate. D-Glyceraldehyde 3-phosphate <=> Glycerone phosphate (R01015, EC 5.3.1.1). Catalysed by triosephosphate isomerase (TIM): IMCC12053_2266.
6. D-Glyceraldehyde 3-phosphate <=> 3-Phospho-D-glyceroyl phosphate. D-Glyceraldehyde 3-phosphate + Orthophosphate + NAD+ <=> 3-Phospho-D-glyceroyl phosphate + NADH + H+ (R01061, EC 1.2.1.12). Catalysed by glyceraldehyde 3-phosphate dehydrogenase (phosphorylating): IMCC12053_757, IMCC12053_759.
7. 3-Phospho-D-glyceroyl phosphate <=> 3-Phospho-D-glycerate. ATP + 3-Phospho-D-glycerate <=> ADP + 3-Phospho-D-glyceroyl phosphate (R01512, EC 2.7.2.3). Catalysed by phosphoglycerate kinase: IMCC12053_2097.
8. 3-Phospho-D-glycerate <=> 2-Phospho-D-glycerate. 2-Phospho-D-glycerate <=> 3-Phospho-D-glycerate (R01518, EC 5.4.2.12). Catalysed by 2,3-bisphosphoglycerate-independent phosphoglycerate mutase: IMCC12053_1672.
9. 2-Phospho-D-glycerate <=> Phosphoenolpyruvate. 2-Phospho-D-glycerate <=> Phosphoenolpyruvate + H2O (R00658, EC 4.2.1.11). Catalysed by enolase 1/2/3: IMCC12053_2087.
10. Phosphoenolpyruvate => Pyruvate. ATP + Pyruvate <=> ADP + Phosphoenolpyruvate (R00200, EC 2.7.1.40). Catalysed by pyruvate kinase: IMCC12053_1293.

## Gluconeogenesis, oxaloacetate => fructose-6P (module M00003, complete in this genome)
1. Oxaloacetate => Phosphoenolpyruvate. ATP + Oxaloacetate <=> ADP + Phosphoenolpyruvate + CO2 (R00341, EC 4.1.1.49). Catalysed by phosphoenolpyruvate carboxykinase (ATP): IMCC12053_1516.
2. Phosphoenolpyruvate <=> 2-Phospho-D-glycerate. Reaction R00658 (IMCC12053_2087), as in step 9 of module M00001.
3. 2-Phospho-D-glycerate <=> 3-Phospho-D-glycerate. Reaction R01518 (IMCC12053_1672), as in step 8 of module M00001.
4. 3-Phospho-D-glycerate <=> 3-Phospho-D-glyceroyl phosphate. Reaction R01512 (IMCC12053_2097), as in step 7 of module M00001.
5. 3-Phospho-D-glyceroyl phosphate <=> D-Glyceraldehyde 3-phosphate. Reaction R01061 (IMCC12053_757, IMCC12053_759), as in step 6 of module M00001.
6. D-Glyceraldehyde 3-phosphate <=> Glycerone phosphate. Reaction R01015 (IMCC12053_2266), as in step 5 of module M00001.
7. Glycerone phosphate + D-Glyceraldehyde 3-phosphate <=> D-Fructose 1,6-bisphosphate. Reaction R01068 (IMCC12053_2099), as in step 4 of module M00001.
8. D-Fructose 1,6-bisphosphate => D-Fructose 6-phosphate. D-Fructose 1,6-bisphosphate + H2O <=> D-Fructose 6-phosphate + Orthophosphate (R00762, EC 3.1.3.11). Catalysed by fructose-1,6-bisphosphatase II / sedoheptulose-1,7-bisphosphatase: IMCC12053_905.

## Pyruvate oxidation, pyruvate => acetyl-CoA (module M00307, complete in this genome)
1. Pyruvate + Thiamin diphosphate => 2-(alpha-Hydroxyethyl)thiamine diphosphate. Pyruvate + Thiamin diphosphate <=> 2-(alpha-Hydroxyethyl)thiamine diphosphate + CO2 (R00014, EC 1.2.4.1). Catalysed by pyruvate dehydrogenase E1 component subunit alpha: IMCC12053_2101; pyruvate dehydrogenase E1 component subunit beta: IMCC12053_2102.
2. 2-(alpha-Hydroxyethyl)thiamine diphosphate + Enzyme N6-(lipoyl)lysine <=> [Dihydrolipoyllysine-residue acetyltransferase] S-acetyldihydrolipoyllysine + Thiamin diphosphate (R03270, EC 1.2.4.1). Catalysed by pyruvate dehydrogenase E1 component subunit alpha: IMCC12053_2101; pyruvate dehydrogenase E1 component subunit beta: IMCC12053_2102.
3. [Dihydrolipoyllysine-residue acetyltransferase] S-acetyldihydrolipoyllysine <=> Acetyl-CoA + Enzyme N6-(dihydrolipoyl)lysine. Acetyl-CoA + Enzyme N6-(dihydrolipoyl)lysine <=> CoA + [Dihydrolipoyllysine-residue acetyltransferase] S-acetyldihydrolipoyllysine (R02569, EC 2.3.1.12). Catalysed by pyruvate dehydrogenase E2 component (dihydrolipoyllysine-residue acetyltransferase): IMCC12053_2103.
  Alternative to steps 1-3: Pyruvate => Acetyl-CoA. Pyruvate + CoA + NAD+ <=> Acetyl-CoA + CO2 + NADH + H+ (R00209, EC 1.2.1.104). Catalysed by pyruvate dehydrogenase E1 component subunit alpha: IMCC12053_2101; pyruvate dehydrogenase E1 component subunit beta: IMCC12053_2102; dihydrolipoyl dehydrogenase: IMCC12053_1994, IMCC12053_3028, IMCC12053_707; pyruvate dehydrogenase E2 component (dihydrolipoyllysine-residue acetyltransferase): IMCC12053_2103.
4. Enzyme N6-(dihydrolipoyl)lysine <=> Enzyme N6-(lipoyl)lysine. Enzyme N6-(dihydrolipoyl)lysine + NAD+ <=> Enzyme N6-(lipoyl)lysine + NADH + H+ (R07618, EC 1.8.1.4). Catalysed by dihydrolipoyl dehydrogenase: IMCC12053_1994, IMCC12053_3028, IMCC12053_707.

## Further reactions
  alpha-D-Glucose <=> beta-D-Glucose (R01602, EC 5.1.3.3). Catalysed by aldose 1-epimerase: IMCC12053_2825.
  beta-D-Glucose => beta-D-Glucose 6-phosphate. ATP + beta-D-Glucose <=> ADP + beta-D-Glucose 6-phosphate (R01600, EC 2.7.1.2). Catalysed by glucokinase: IMCC12053_657.
  alpha-D-Glucose 6-phosphate <=> beta-D-Glucose 6-phosphate (R02739, EC 5.3.1.9). Catalysed by glucose-6-phosphate isomerase: IMCC12053_437.
  alpha-D-Glucose 6-phosphate <=> beta-D-Fructose 6-phosphate (R02740, EC 5.3.1.9). Catalysed by glucose-6-phosphate isomerase: IMCC12053_437.
  Pyruvate <=> Phosphoenolpyruvate. ATP + Pyruvate + Orthophosphate <=> AMP + Phosphoenolpyruvate + Diphosphate (R00206, EC 2.7.9.1). Catalysed by pyruvate, orthophosphate dikinase: IMCC12053_2466.
  Acetate => Acetyl-CoA. ATP + Acetate + CoA <=> AMP + Diphosphate + Acetyl-CoA (R00235, EC 6.2.1.1). Catalysed by acetyl-CoA synthetase: IMCC12053_2176, IMCC12053_2808.
  Acetaldehyde <=> Acetate. Acetaldehyde + NAD+ + H2O <=> Acetate + NADH + H+ (R00710, EC 1.2.1.3). Catalysed by aldehyde dehydrogenase (NAD+): IMCC12053_1158.
  Acetaldehyde <=> Acetate. Acetaldehyde + NADP+ + H2O <=> Acetate + NADPH + H+ (R00711, EC 1.2.1.-). Catalysed by aldehyde dehydrogenase: IMCC12053_1281.
  Ethanol <=> Acetaldehyde. Ethanol + NAD+ <=> Acetaldehyde + NADH + H+ (R00754, EC 1.1.1.1). Catalysed by S-(hydroxymethyl)glutathione dehydrogenase / alcohol dehydrogenase: IMCC12053_2742; alcohol dehydrogenase, propanol-preferring: IMCC12053_2071.
  D-Glucose 1-phosphate <=> alpha-D-Glucose 6-phosphate (R00959, EC 5.4.2.2). Catalysed by phosphoglucomutase: IMCC12053_1747.

## Compounds on the reference map, across all species
Pyruvate; Acetyl-CoA; D-Glucose; Acetate; Oxaloacetate; Thiamin diphosphate; Phosphoenolpyruvate; Acetaldehyde; D-Fructose 6-phosphate; D-Glucose 1-phosphate; Glycerone phosphate; D-Glyceraldehyde 3-phosphate; (S)-Lactate; 3-Phospho-D-glycerate; beta-D-Glucose; 3-Phospho-D-glyceroyl phosphate; alpha-D-Glucose; D-Fructose 1,6-bisphosphate; Ethanol; 2-Phospho-D-glycerate; alpha-D-Glucose 6-phosphate; 2,3-Bisphospho-D-glycerate; beta-D-Glucose 6-phosphate; Salicin; 2-(alpha-Hydroxyethyl)thiamine diphosphate; Arbutin; Arbutin 6-phosphate; Salicin 6-phosphate; Enzyme N6-(lipoyl)lysine; Enzyme N6-(dihydrolipoyl)lysine; [Dihydrolipoyllysine-residue acetyltransferase] S-acetyldihydrolipoyllysine

## Modules complete in this genome
  Glycolysis, core module involving three-carbon compounds (M00002)
  Gluconeogenesis, oxaloacetate => fructose-6P (M00003)
  Glycolysis (Embden-Meyerhof pathway), glucose => pyruvate (M00001)
  Pyruvate oxidation, pyruvate => acetyl-CoA (M00307)

## Related pathways
  Citrate cycle (TCA cycle); Pentose phosphate pathway; Starch and sucrose metabolism; Pyruvate metabolism; Propanoate metabolism; Carbon fixation by Calvin cycle
